AGORA2 Rubrobacter radiotolerans DSM 5868: Pyrimidine synthesis
Organism: Rubrobacter radiotolerans DSM 5868
9 reactions and 14 genes.

1. Carbamoyl-Phosphate Synthase (Glutamine-Hydrolysing) (CBPS), EC 6.3.5.5
   2 ATP + L-glutamine + H2O + Bicarbonate => 2 ADP + Carbamoyl phosphate + L-glutamate + 2 H+ + phosphate  (cytosol)
   Genes: B9A07_RS09510 and B9A07_RS09515
   Rhea 18636; KEGG R00575; MetaNetX MNXR96485

2. aspartate carbamoyltransferase (ASPCT), EC 2.1.3.2
   L-aspartate + Carbamoyl phosphate => N-Carbamoyl-L-aspartate + H+ + phosphate  (cytosol)
   Genes: B9A07_RS09525
   Rhea 20016; KEGG R01397; MetaNetX MNXR96080

3. Dihydroorotase (DHORTS), EC 3.5.2.3
   (S)-dihydroorotate + H2O <=> N-Carbamoyl-L-aspartate + H+  (cytosol)
   Genes: B9A07_RS09520
   Rhea 24299; KEGG R01993; MetaNetX MNXR97428

4. CTP Synthase (Glutamine) (CTPS2), EC 6.3.4.2
   ATP + L-glutamine + H2O + UTP => ADP + CTP + L-glutamate + 2 H+ + phosphate  (cytosol)
   Genes: B9A07_RS09360
   Rhea 26429; KEGG R00573; MetaNetX MNXR96945

5. dihydoorotic acid dehydrogenase (quinone8) (DHORD2), EC 1.3.5.2
   (S)-dihydroorotate + Ubiquinone-8 => Orotate + Ubiquinol-8  (cytosol)
   Genes: B9A07_RS09500 and B9A07_RS09505
   MetaNetX MNXR68704

6. Orotidine-5-phosphate pyrophosphate phosphoribosyltransferase (OROTPT), EC 2.4.2.10
   Orotate + 5-Phospho-alpha-D-ribose 1-diphosphate => Orotidine 5-phosphate + Diphosphate  (cytosol)
   Genes: B9A07_RS02030 or B9A07_RS04605
   MetaNetX MNXR69599

7. Orotidine-5-Phosphate Decarboxylase (OMPDC), EC 4.1.1.23
   H+ + Orotidine 5-phosphate => CO2 + UMP  (cytosol)
   Genes: B9A07_RS04615
   Rhea 11599; KEGG R00965; MetaNetX MNXR102190

8. dihydroorotic acid (menaquinone-8) (DHORD5), EC 1.3.5.2
   (S)-dihydroorotate + Menaquinone 8 => Menaquinol 8 + Orotate  (cytosol)
   Genes: B9A07_RS09505 and B9A07_RS09500
   MetaNetX MNXR26702

9. yUMP synthetase (YUMPS), EC 4.2.1.70
   alpha-D-Ribose 5-phosphate + uracil <=> H2O + Pseudouridine 5-phosphate  (cytosol)
   Genes: (B9A07_RS09200 and B9A07_RS11695) or (unknown gene and B9A07_RS09340 and unknown genes and B9A07_RS09535)
   MetaNetX MNXR70083

Genes: B9A07_RS09525, B9A07_RS09510, B9A07_RS09515, B9A07_RS09360, B9A07_RS09500, B9A07_RS09505, B9A07_RS09520, B9A07_RS04615, B9A07_RS02030, B9A07_RS04605, B9A07_RS09200, B9A07_RS11695, B9A07_RS09340, B9A07_RS09535